Pentose phosphate pathway in Thermoleophilum album

Class: Carbohydrate degradation. Proteins placed by automatic annotation (unreviewed entries).

Sub-pathway: D-glyceraldehyde 3-phosphate and beta-D-fructose 6-phosphate from D-ribose 5-phosphate and D-xylulose 5-phosphate (non-oxidative stage)
Step 2 of 3: transaldolase (EC 2.2.1.2). Genes: tal (SAMN02745716_1332, A0A1H6FUG4)
  D-sedoheptulose 7-phosphate + D-glyceraldehyde 3-phosphate = D-erythrose 4-phosphate + beta-D-fructose 6-phosphate [RHEA:17053]

Sub-pathway: D-ribulose 5-phosphate from D-glucose 6-phosphate (oxidative stage)
Step 1 of 3: glucose-6-phosphate dehydrogenase (NADP(+)) (EC 1.1.1.49); glucose-6-phosphate dehydrogenase [NAD(P)(+)] (EC 1.1.1.363). Genes: zwf (SAMN02745716_1334, A0A1H6FTV1)
  D-glucose 6-phosphate + NADP(+) = 6-phospho-D-glucono-1,5-lactone + NADPH + H(+) [RHEA:15841]
Step 2 of 3: 6-phosphogluconolactonase (EC 3.1.1.31). Genes: pgl (SAMN02745716_1336, A0A1H6FSF9)
  6-phospho-D-glucono-1,5-lactone + H2O = 6-phospho-D-gluconate + H(+) [RHEA:12556]
